Pentose phosphate pathway in Bifidobacterium biavatii DSM 23969
Subsystem of EMBL GEMs Bifidobacterium biavatii DSM 23969, a genome-scale metabolic model of Bifidobacterium biavatii DSM 23969. It holds 10 reactions and 10 genes.
The model file names no subsystems; reactions are grouped by the subsystem or pathway that their identifiers have in BiGG, VMH, KEGG or MetaCyc, so a group may be only a fragment of its pathway.

- D-Glucose 6-phosphate + Nicotinamide adenine dinucleotide phosphate ⇌ 6-phospho-D-glucono-1,5-lactone + H+ + Nicotinamide adenine dinucleotide phosphate - reduced in the cytosol. Glucose 6-phosphate dehydrogenase (EC 1.1.1.49), encoded by WP_033495275.1.
- 6-phospho-D-glucono-1,5-lactone + H2O → 6-Phospho-D-gluconate + H+ in the cytosol. 6-phosphogluconolactonase (EC 3.1.1.31), encoded by WP_033495279.1.
- 6-Phospho-D-gluconate → 2-Dehydro-3-deoxy-D-gluconate 6-phosphate + H2O in the cytosol. 6-phosphogluconate dehydratase (EC 4.2.1.12), encoded by WP_033494277.1.
- 2-Dehydro-3-deoxy-D-gluconate 6-phosphate → Glyceraldehyde 3-phosphate + Pyruvate in the cytosol. 2-dehydro-3-deoxy-phosphogluconate aldolase (EC 4.1.2.55), encoded by WP_033492417.1.
- Glyceraldehyde 3-phosphate + Sedoheptulose 7-phosphate ⇌ D-Erythrose 4-phosphate + D-Fructose 6-phosphate in the cytosol. Transaldolase (EC 2.2.1.2), encoded by WP_033492192.1.
- D-Erythrose 4-phosphate + D-Xylulose 5-phosphate ⇌ D-Fructose 6-phosphate + Glyceraldehyde 3-phosphate in the cytosol. Transketolase (EC 2.2.1.1), encoded by WP_033492194.1.
- Alpha-D-Ribose 5-phosphate + D-Xylulose 5-phosphate ⇌ Glyceraldehyde 3-phosphate + Sedoheptulose 7-phosphate in the cytosol. Transketolase (EC 2.2.1.1), encoded by WP_033492194.1.
- 6-Phospho-D-gluconate + Nicotinamide adenine dinucleotide phosphate → CO2 + Nicotinamide adenine dinucleotide phosphate - reduced + D-Ribulose 5-phosphate in the cytosol. Phosphogluconate dehydrogenase (EC 1.1.1.44), encoded by WP_035138065.1 or WP_035138447.1.
- D-Ribulose 5-phosphate ⇌ D-Xylulose 5-phosphate in the cytosol. Ribulose 5-phosphate 3-epimerase (EC 5.1.3.1), encoded by WP_033493671.1.
- Alpha-D-Ribose 5-phosphate ⇌ D-Ribulose 5-phosphate in the cytosol. Ribose-5-phosphate isomerase (EC 5.3.1.6), encoded by WP_033493989.1.

Genes: WP_033492417.1, WP_033494277.1, WP_033495275.1, WP_035138065.1, WP_035138447.1, WP_033495279.1, WP_033493671.1, WP_033493989.1, WP_033492192.1, WP_033492194.1